Organism: Maudiozyma barnettii. Proteins placed by automatic annotation (unreviewed entries).

Sub-pathway: dimethylallyl diphosphate from isopentenyl diphosphate
Step 1 of 1: isopentenyl-diphosphate Delta-isomerase (EC 5.3.3.2). Genes: KABA2_02S03608 (A0A8H2ZGH1)
  isopentenyl diphosphate = dimethylallyl diphosphate [RHEA:23284]

Pathway: dimethylallyl diphosphate biosynthesis (isoprenoid biosynthesis) in Maudiozyma barnettii.
